A KEGG organism pathway
Organism: Turicimonas muris YL45 (Prokaryotes > Bacteria > Betaproteobacteria > Burkholderiales)
The steps and any description are KEGG's general ones. This genome's genes are matched to them by orthology.
Only part of this genome's gene assignments is listed here.

## Reactions
  UDP-2,3-bis(3-hydroxytetradecanoyl)glucosamine + Lipid X => Lipid A disaccharide. UDP-2,3-bis(3-hydroxytetradecanoyl)glucosamine + Lipid X <=> UDP + Lipid A disaccharide (R04606, EC 2.4.1.182). Catalysed by lipid-A-disaccharide synthase: lpxB (I5Q81_01945).

Name of this pathway: Lipopolysaccharide biosynthesis - Turicimonas muris YL45
KEGG pathway tmuy00540
Class: Metabolism > Glycan biosynthesis and metabolism

Lipopolysaccharide (LPS) is the major component of the outer membrane of Gram-negative bacteria consisting of three domains: a hydrophobic anchor called lipid A, a non-repeating core oligosaccharide (OS) and a repetitive glycan polymer called O-antigen or O-polysaccharide (O-PS). The enzymes for the biosynthesis of lipid A are well conserved among Gram-negative bacterial species. The core OS connecting lipid A with O-antigen is divided into inner and outer parts. Five core types, K-12 and R1-R4, are identified in Escherichia coli, with the common inner part composed of Kdo (ketodeoxyoctulosonic acid) and Hep (heptose) residues and the outer part made of various sugar residues. O-antigen is the most variable part used for serotyping of pathogenic Escherichia coli, where about 170 types are known. All three domains are involved in toxicity, pathogenicity, antimicrobial resistance and other activities.
